A KEGG organism pathway
Organism: Ferruginibacter lapsinanis (Prokaryotes > Bacteria > Bacteroidota > Ferruginibacter)
Genes are placed on KEGG's reference pathway by orthology. The organism may not use every step.
Only part of this genome's gene assignments is listed here.

## Reactions
  1-Acyl-sn-glycerol 3-phosphate => Phosphatidate. Phosphatidate + CoA <=> 1-Acyl-sn-glycerol 3-phosphate + Acyl-CoA (R02241, EC 2.3.1.51). Catalysed by 1-acyl-sn-glycerol-3-phosphate acyltransferase: LK994_00115, LK994_09735.
  Acyl phosphate + sn-Glycerol 3-phosphate => 1-Acyl-sn-glycerol 3-phosphate. Acyl phosphate + sn-Glycerol 3-phosphate <=> 1-Acyl-sn-glycerol 3-phosphate + Orthophosphate (R12241, EC 2.3.1.275). Catalysed by acyl phosphate:glycerol-3-phosphate acyltransferase: plsY (LK994_10845).
  D-Glyceraldehyde <=> D-Glycerate. D-Glyceraldehyde + NAD+ + H2O <=> D-Glycerate + NADH + H+ (R01752, EC 1.2.1.3). Catalysed by aldehyde dehydrogenase (NAD+): LK994_07440.
  Acyl-[acyl-carrier protein] => Acyl phosphate. Acyl-[acyl-carrier protein] + Orthophosphate <=> Acyl phosphate + Acyl-carrier protein (R12240, EC 2.3.1.274). Catalysed by phosphate acyltransferase: plsX (LK994_00365).

Name of this pathway: Glycerolipid metabolism - Ferruginibacter lapsinanis
KEGG pathway flp00561
Class: Metabolism > Lipid metabolism
